GMP biosynthesis in Arthrobacter oryzae

Class: Purine metabolism. Proteins placed by automatic annotation (unreviewed entries).

Sub-pathway: GMP from XMP (L-Gln route)
Step 1 of 1: GMP synthase (glutamine-hydrolyzing) (EC 6.3.5.2). Genes: guaA (D7003_10180, A0A3N0BZF8)
  XMP + L-glutamine + ATP + H2O = GMP + L-glutamate + AMP + diphosphate + 2 H(+) [RHEA:11680]
